MapMan bin: Protein modification > glycosylation > N-linked glycosylation > DPMS dolichol-phosphate-mannose synthase complex
Species: Oryza alta
Database: MapMan bin assignment (PLAZA 5.0)
Identifier: 18.1.1.2
Parent bin: Protein modification > glycosylation > N-linked glycosylation
Child terms with annotated genes: Protein modification > glycosylation > N-linked glycosylation > DPMS dolichol-phosphate-mannose synthase complex > catalytic component DPMS1 (1); Protein modification > glycosylation > N-linked glycosylation > DPMS dolichol-phosphate-mannose synthase complex > membrane-anchor component DPMS3 (1)

Protein modification > glycosylation > N-linked glycosylation > DPMS dolichol-phosphate-mannose synthase complex > catalytic component DPMS1 (1):
GWHGAZTO027397

Protein modification > glycosylation > N-linked glycosylation > DPMS dolichol-phosphate-mannose synthase complex > membrane-anchor component DPMS3 (1):
- GWHGAZTO098665
